UMP biosynthesis via salvage pathway in Leucobacter massiliensis

Class: Pyrimidine metabolism. Proteins placed by automatic annotation (unreviewed entries).

Sub-pathway: UMP from uracil
Step 1 of 1: uracil phosphoribosyltransferase (EC 2.4.2.9). Genes: upp (B4915_08915, A0A2S9QN26)
  UMP + diphosphate = 5-phospho-alpha-D-ribose 1-diphosphate + uracil [RHEA:13017]
